# Nicotinate and nicotinamide metabolism - Planococcus versutus
KEGG pathway pll00760
Organism: Planococcus versutus (Prokaryotes > Bacteria > Bacilli > Planococcus)
Genes are placed on KEGG's reference pathway by orthology. The organism may not use every step.
Class: Metabolism > Metabolism of cofactors and vitamins

NAD biosynthesis, aspartate => quinolinate => NAD (module M00115, partly present):
Step 1: L-Aspartate => Iminoaspartate. L-Aspartate + NAD+ <=> Iminoaspartate + NADH + H+ (R07410, EC 1.4.1.21). Catalysed by aspartate dehydrogenase: I858_004185. Alternatively: L-Aspartate + NADP+ <=> Iminoaspartate + NADPH + H+ (R07407, EC 1.4.1.21). Catalysed by aspartate dehydrogenase: I858_004185.
Step 2: Iminoaspartate => Quinolinate. Reaction R04292. No gene is listed for this step.
Step 3: Quinolinate => Nicotinate D-ribonucleotide. Reaction R03348. No gene is listed for this step.
Step 4: Nicotinate D-ribonucleotide <=> Deamino-NAD+. ATP + Nicotinate D-ribonucleotide <=> Diphosphate + Deamino-NAD+ (R03005, EC 2.7.7.18). Catalysed by nicotinate-nucleotide adenylyltransferase: I858_000645.
Step 5: Deamino-NAD+ => NAD+. ATP + Deamino-NAD+ + Ammonia <=> AMP + Diphosphate + NAD+ (R00189, EC 6.3.1.5). Catalysed by NAD+ synthase: I858_003520.

Further reactions:
Maleamate => Maleic acid. Maleic acid + Ammonia <=> Maleamate + H2O (R03540, EC 3.5.1.107). Catalysed by maleamate amidohydrolase: I858_004560.
Succinate semialdehyde => Succinate. Succinate semialdehyde + NAD+ + H2O <=> Succinate + NADH + H+ (R00713, EC 1.2.1.16). Catalysed by succinate-semialdehyde dehydrogenase / glutarate-semialdehyde dehydrogenase: gabD (I858_011970).
Succinate semialdehyde => Succinate. Succinate semialdehyde + NADP+ + H2O <=> Succinate + NADPH + H+ (R00714, EC 1.2.1.16, 1.2.1.79). Catalysed by succinate-semialdehyde dehydrogenase / glutarate-semialdehyde dehydrogenase: gabD.
Nicotinate D-ribonucleotide <=> Nicotinate. Nicotinate D-ribonucleotide + Diphosphate + ADP + Orthophosphate <=> Nicotinate + 5-Phospho-alpha-D-ribose 1-diphosphate + ATP + H2O + H+ (R01724, EC 6.3.4.21). Catalysed by nicotinate phosphoribosyltransferase: I858_003525.
Nicotinate D-ribonucleotide => Nicotinate D-ribonucleoside. Nicotinate D-ribonucleotide + H2O <=> Nicotinate D-ribonucleoside + Orthophosphate (R03346, EC 3.1.3.5). Catalysed by 5'-nucleotidase: I858_002265.
Nicotinate D-ribonucleoside <=> Nicotinate. Nicotinate D-ribonucleoside + Orthophosphate <=> Nicotinate + alpha-D-Ribose 1-phosphate + H+ (R02295, EC 2.4.2.1). Catalysed by purine-nucleoside phosphorylase: I858_014300, I858_014655.
Nicotinamide D-ribonucleotide <=> NAD+. ATP + Nicotinamide D-ribonucleotide <=> Diphosphate + NAD+ (R00137, EC 2.7.7.18). Catalysed by nicotinate-nucleotide adenylyltransferase: I858_000645.
NAD+ => NADP+. ATP + NAD+ <=> ADP + NADP+ (R00104, EC 2.7.1.23). Catalysed by NAD+ kinase: I858_012365.
Nicotinamide D-ribonucleotide => Nicotinamide-beta-riboside. Nicotinamide D-ribonucleotide + H2O <=> Nicotinamide-beta-riboside + Orthophosphate (R02323, EC 3.1.3.5). Catalysed by 5'-nucleotidase: I858_002265.
Nicotinamide-beta-riboside <=> Nicotinamide. Nicotinamide-beta-riboside + Orthophosphate <=> Nicotinamide + alpha-D-Ribose 1-phosphate (R02294, EC 2.4.2.1). Catalysed by purine-nucleoside phosphorylase: I858_014300, I858_014655.
